Benzoate degradation - Ruminococcus champanellensis
KEGG pathway rch00362
Organism: Ruminococcus champanellensis (Prokaryotes > Bacteria > Clostridia > Ruminococcus)
The steps and any description are KEGG's general ones. This genome's genes are matched to them by orthology.
Only part of this genome's gene assignments is listed here.
Class: Metabolism > Xenobiotics biodegradation and metabolism

## Reactions
  2-Carboxy-2,5-dihydro-5-oxofuran-2-acetate <=> 2-Oxo-2,3-dihydrofuran-5-acetate. 2-Carboxy-2,5-dihydro-5-oxofuran-2-acetate <=> 2-Oxo-2,3-dihydrofuran-5-acetate + CO2 (R03470, EC 4.1.1.44). Catalysed by 4-carboxymuconolactone decarboxylase: RUM_21490.
  Crotonoyl-CoA => (S)-3-Hydroxybutanoyl-CoA. (S)-3-Hydroxybutanoyl-CoA <=> Crotonoyl-CoA + H2O (R03026, EC 4.2.1.17). Catalysed by enoyl-CoA hydratase: RUM_21950.
  (S)-3-Hydroxybutanoyl-CoA => Acetoacetyl-CoA. (S)-3-Hydroxybutanoyl-CoA + NADP+ <=> Acetoacetyl-CoA + NADPH + H+ (R01976, EC 1.1.1.157). Catalysed by 3-hydroxybutyryl-CoA dehydrogenase: RUM_21990.
  Glutaconyl-1-CoA => Crotonoyl-CoA. Glutaconyl-1-CoA <=> Crotonoyl-CoA + CO2 (R03028, EC 1.3.8.6, 7.2.4.5). Catalysed by carboxybiotin decarboxylase: RUM_14150, RUM_16620; glutaconyl-CoA/methylmalonyl-CoA decarboxylase subunit gamma: RUM_13650; glutaconyl-CoA/methylmalonyl-CoA decarboxylase subunit delta: RUM_16610.
